Cysteine and methionine metabolism - Maridesulfovibrio hydrothermalis
KEGG pathway dhy00270
Organism: Maridesulfovibrio hydrothermalis (Prokaryotes > Bacteria > Thermodesulfobacteriota > Maridesulfovibrio)
Genes are placed on KEGG's reference pathway by orthology. The organism may not use every step.
Only part of this genome's gene assignments is listed here.
Class: Metabolism > Amino acid metabolism

[Cysteine biosynthesis, serine => cysteine (module M00021, complete in this genome)]
1. L-Serine <=> O-Acetyl-L-serine. L-Serine + Acetyl-CoA <=> O-Acetyl-L-serine + CoA (R00586, EC 2.3.1.30). Catalysed by serine O-acetyltransferase: srpH (DESAM_20585).
2. O-Acetyl-L-serine + Hydrogen sulfide => L-Cysteine. O-Acetyl-L-serine + Hydrogen sulfide <=> L-Cysteine + Acetate (R00897, EC 2.5.1.47). Catalysed by cysteine synthase: cysK (DESAM_20586).

[Methionine biosynthesis, aspartate => homoserine => methionine (module M00017, partly present)]
1. L-Aspartate => 4-Phospho-L-aspartate. ATP + L-Aspartate <=> ADP + 4-Phospho-L-aspartate (R00480, EC 2.7.2.4). Catalysed by aspartate kinase: lysC (DESAM_22259).
2. 4-Phospho-L-aspartate => L-Aspartate 4-semialdehyde. L-Aspartate 4-semialdehyde + Orthophosphate + NADP+ <=> 4-Phospho-L-aspartate + NADPH + H+ (R02291, EC 1.2.1.11). Catalysed by aspartate-semialdehyde dehydrogenase: asd (DESAM_21936).
3. L-Aspartate 4-semialdehyde <=> L-Homoserine. L-Homoserine + NAD+ <=> L-Aspartate 4-semialdehyde + NADH + H+ (R01773, EC 1.1.1.3). Catalysed by homoserine dehydrogenase: DESAM_22580. Alternatively: L-Homoserine + NADP+ <=> L-Aspartate 4-semialdehyde + NADPH + H+ (R01775, EC 1.1.1.3). Catalysed by homoserine dehydrogenase: DESAM_22580.
4. L-Homoserine <=> O-Succinyl-L-homoserine. Reaction R01777.
5. O-Succinyl-L-homoserine => L-Cystathionine. Reaction R03260.
6. From the product of step 3: L-Homoserine => O-Phospho-L-homoserine. Reaction R01771.
7. O-Phospho-L-homoserine => L-Cystathionine. Reaction R13363.
8. L-Cystathionine => L-Homocysteine. L-Cystathionine + H2O <=> L-Homocysteine + Ammonia + Pyruvate (R01286, EC 4.4.1.13). Catalysed by cysteine-S-conjugate beta-lyase: metC (DESAM_20094).
9. L-Homocysteine => L-Methionine. 5-Methyltetrahydrofolate + L-Homocysteine <=> Tetrahydrofolate + L-Methionine (R00946, EC 2.1.1.13). Catalysed by 5-methyltetrahydrofolate--homocysteine methyltransferase: DESAM_20894. Alternatively: 5-Methyltetrahydropteroyltri-L-glutamate + L-Homocysteine <=> Tetrahydropteroyltri-L-glutamate + L-Methionine (R04405, EC 2.1.1.14). Catalysed by 5-methyltetrahydropteroyltriglutamate--homocysteine methyltransferase: metE (DESAM_20090).

[Cysteine biosynthesis, methionine => cysteine (module M00609, partly present)]
1. L-Methionine => S-Adenosyl-L-methionine. Orthophosphate + Diphosphate + S-Adenosyl-L-methionine <=> ATP + L-Methionine + H2O (R00177, EC 2.5.1.6). Catalysed by S-adenosylmethionine synthetase: metK (DESAM_22898).
2. S-Adenosyl-L-methionine => S-Adenosyl-L-homocysteine. Reaction R10404.
3. S-Adenosyl-L-homocysteine => S-Ribosyl-L-homocysteine. S-Adenosyl-L-homocysteine + H2O <=> S-Ribosyl-L-homocysteine + Adenine (R00194, EC 3.2.2.9). Catalysed by adenosylhomocysteine nucleosidase: DESAM_10205, mtnN (DESAM_20805).
4. S-Ribosyl-L-homocysteine => L-Homocysteine. S-Ribosyl-L-homocysteine <=> (S)-4,5-Dihydroxypentane-2,3-dione + L-Homocysteine (R01291, EC 4.4.1.21). Catalysed by S-ribosylhomocysteine lyase: luxS (DESAM_20804).
5. L-Homocysteine => L-Cystathionine. Reaction R10305.
6. L-Cystathionine <=> L-Cysteine. Reaction R01001.

[Further reactions]
- 5'-Methylthioadenosine => 5-Methylthio-D-ribose. 5'-Methylthioadenosine + H2O <=> Adenine + 5-Methylthio-D-ribose (R01401, EC 3.2.2.9). Catalysed by adenosylhomocysteine nucleosidase: DESAM_10205, mtnN.
- 5'-Methylthioadenosine => S-Methyl-5-thio-D-ribose 1-phosphate. 5'-Methylthioadenosine + Orthophosphate <=> Adenine + S-Methyl-5-thio-D-ribose 1-phosphate (R01402, EC 2.4.2.28). Catalysed by 5'-methylthioadenosine phosphorylase: mtap (DESAM_22013); purine-nucleoside/S-methyl-5'-thioadenosine phosphorylase / adenosine deaminase: DESAM_20838.
- S-Methyl-5-thio-D-ribose 1-phosphate <=> S-Methyl-5-thio-D-ribulose 1-phosphate (R04420, EC 5.3.1.23). Catalysed by methylthioribose-1-phosphate isomerase: mtnA (DESAM_21722).
- S-Adenosyl-L-homocysteine => L-Homocysteine. S-Adenosyl-L-homocysteine + H2O <=> Adenosine + L-Homocysteine (R00192, EC 3.13.2.1). Catalysed by adenosylhomocysteinase: ahcY (DESAM_21539).
- L-Aspartate 4-semialdehyde => L-Homocysteine. Hydrogen sulfide + L-Aspartate 4-semialdehyde + 2 Reduced ferredoxin + 2 H+ <=> L-Homocysteine + H2O + 2 Oxidized ferredoxin (R12505, EC 2.8.1.16). Catalysed by L-aspartate semialdehyde sulfurtransferase: DESAM_20787; L-aspartate semialdehyde sulfurtransferase ferredoxin: DESAM_22247.
- 2-Oxobutanoate <=> (S)-2-Aminobutanoate. (S)-2-Aminobutanoate + 2-Oxoglutarate <=> 2-Oxobutanoate + L-Glutamate (R10991, EC 2.6.1.42). Catalysed by branched-chain amino acid aminotransferase: DESAM_21933, ilvE (DESAM_22576).
- L-Cysteine <=> Pyruvate. L-Cysteine + H2O <=> Hydrogen sulfide + Pyruvate + Ammonia (R00782, EC 4.4.1.13). Catalysed by cysteine-S-conjugate beta-lyase: metC.
- 3-Sulfino-L-alanine => 3-Sulfinylpyruvate. 3-Sulfino-L-alanine + 2-Oxoglutarate <=> 3-Sulfinylpyruvate + L-Glutamate (R02619, EC 2.6.1.1). Catalysed by aspartate aminotransferase: DESAM_20796; aspartate aminotransferase: DESAM_21103.
- L-Cysteine <=> Mercaptopyruvate. L-Cysteine + 2-Oxoglutarate <=> Mercaptopyruvate + Glutamate (R00896, EC 2.6.1.1). Catalysed by aspartate aminotransferase: DESAM_20796; aspartate aminotransferase: DESAM_21103.
- L-Cysteate <=> 3-Sulfopyruvate. L-Cysteate + 2-Oxoglutarate <=> 3-Sulfopyruvate + L-Glutamate (R02433, EC 2.6.1.1). Catalysed by aspartate aminotransferase: DESAM_20796; aspartate aminotransferase: DESAM_21103.
- L-Cystine => Thiocysteine. L-Cystine + H2O <=> Pyruvate + Ammonia + Thiocysteine (R02408, EC 4.4.1.13). Catalysed by cysteine-S-conjugate beta-lyase: metC.
- L-Serine => Dehydroalanine. L-Serine <=> Dehydroalanine + H2O (R00590, EC 4.3.1.17). Catalysed by L-serine dehydratase: sdaA (DESAM_20121), sdaA (DESAM_22511).
- O-Phospho-L-serine => L-Cysteine. O-Phospho-L-serine + Hydrogen sulfide <=> L-Cysteine + Orthophosphate (R07274, EC 2.5.1.47). Catalysed by cysteine synthase: cysK.

[Modules complete in this genome]
- Cysteine biosynthesis, serine => cysteine (M00021)
